One subsystem of EMBL GEMs Echinicola vietnamensis DSM 17526, a genome-scale metabolic model of Echinicola vietnamensis DSM 17526: 70 reactions and 3 genes.
The model file names no subsystems; reactions are grouped by the subsystem or pathway that their identifiers have in BiGG, VMH, KEGG or MetaCyc, so a group may be only a fragment of its pathway.

1. 3 hydroxyphenylacetic acid transport via diffusion extracellular to periplasm
   3 Hydroxyphenylacetic acid [extracellular space] <=> 3 Hydroxyphenylacetic acid [periplasm]
   Genes: WP_015264958.1

2. 5-Dehydro-D-gluconate transport via diffusion (extracellular to periplasm)
   5-Dehydro-D-gluconate [extracellular space] <=> 5-Dehydro-D-gluconate [periplasm]

3. Acetoacetate transport via diffusion (extracellular to periplasm)
   Acetoacetate [extracellular space] <=> Acetoacetate [periplasm]

4. Acetate transport via diffusion (extracellular to periplasm)
   Acetate [extracellular space] <=> Acetate [periplasm]
   Genes: WP_015268331.1

5. D-alanyl-D-alanine (DalaDala) transport via diffusion (extracellular to periplasm)
   D-Alanyl-D-alanine [extracellular space] <=> D-Alanyl-D-alanine [periplasm]

6. GlcNAc-anhMurNAc transport via diffusion (extracellular to periplasm)
   N-Acetyl-D-glucosamine(anhydrous)N-Acetylmuramic acid [extracellular space] <=> N-Acetyl-D-glucosamine(anhydrous)N-Acetylmuramic acid [periplasm]

7. Arsenite transport via diffusion (extracellular to periplasm)
   Arsenite [extracellular space] <=> Arsenite [periplasm]

8. L-aspartate transport via diffusion (extracellular to periplasm)
   L-Aspartate [extracellular space] <=> L-Aspartate [periplasm]

9. Butyrate transport via diffusion (extracellular to periplasm)
   Butyrate (n-C4:0) [extracellular space] <=> Butyrate (n-C4:0) [periplasm]
   Genes: WP_015268331.1

10. Calcium (Ca+2) transport via diffusion (extracellular to periplasm), EC 3.6.3.8
   Calcium [extracellular space] <=> Calcium [periplasm]
   Genes: WP_015268331.1

11. Cadmium (Cd+2) transport via diffusion (extracellular to periplasm)
   Cadmium [extracellular space] <=> Cadmium [periplasm]
   Genes: WP_015268331.1

12. L-Cysteinylglycine transport via diffusion (extracellular to periplasm)
   Cys-Gly [extracellular space] <=> Cys-Gly [periplasm]

13. Choline transport via diffusion (extracellular to periplasm)
   Choline [extracellular space] <=> Choline [periplasm]

14. Cellobiose transport transport via diffusion extracellular to periplasm
   Cellobiose [extracellular space] <=> Cellobiose [periplasm]
   Genes: WP_015264958.1

15. Cellobiose transport via permease
   Cellobiose [periplasm] => Cellobiose [cytosol]

16. Chloride (Cl-1) transport via diffusion (extracellular to periplasm)
   Chloride [extracellular space] <=> Chloride [periplasm]
   Genes: WP_015268331.1

17. CO2 transport via diffusion (extracellular to periplasm)
   CO2 [extracellular space] <=> CO2 [periplasm]
   Genes: WP_015268331.1

18. Cobalt (Co+2) transport via diffusion (extracellular to periplasm)
   Co2+ [extracellular space] <=> Co2+ [periplasm]
   Genes: WP_015268331.1

19. Copper (Cu+2) transport via diffusion (extracellular to periplasm)
   Cu2+ [extracellular space] <=> Cu2+ [periplasm]
   Genes: WP_015268331.1

20. Copper (Cu+1) transport via diffusion (extracellular to periplasm)
   Cu+ [extracellular space] <=> Cu+ [periplasm]
   Genes: WP_015268331.1

21. D-Alanine transport via diffusion (extracellular to periplasm)
   D-Alanine [extracellular space] <=> D-Alanine [periplasm]

22. D-arabinose transport via diffusion (extracellular to periplasm)
   D Arabinose [extracellular space] <=> D Arabinose [periplasm]
   Genes: WP_015264958.1

23. Decanoate transport via diffusion (extracellular to periplasm)
   Decanoate (n-C10:0) [extracellular space] <=> Decanoate (n-C10:0) [periplasm]

24. Ethanol transport via diffusion (extracellular to periplasm)
   Ethanol [extracellular space] <=> Ethanol [periplasm]
   Genes: WP_015268331.1

25. Iron (II) transport via diffusion (extracellular to periplasm)
   Fe2+ [extracellular space] <=> Fe2+ [periplasm]
   Genes: WP_015268331.1

26. Iron (III) transport via diffusion (extracellular to periplasm)
   Fe3+ [extracellular space] <=> Fe3+ [periplasm]
   Genes: WP_015268331.1

27. Formate transport via diffusion (extracellular to periplasm)
   Formate [extracellular space] <=> Formate [periplasm]
   Genes: WP_015268331.1

28. L-fucose transport via diffusion (extracellular to periplasm)
   L-Fucose [extracellular space] <=> L-Fucose [periplasm]

29. Glycero-3-phosphoethanolamine transport via diffusion (extracellular to periplasm)
   Sn-Glycero-3-phosphoethanolamine [extracellular space] <=> Sn-Glycero-3-phosphoethanolamine [periplasm]

30. Glycerophoglycerol transport via diffusion (extracellular to periplasm)
   Glycerophosphoglycerol [extracellular space] <=> Glycerophosphoglycerol [periplasm]

31. D-galactose transport via diffusion (extracellular to periplasm)
   D-Galactose [extracellular space] <=> D-Galactose [periplasm]

32. D-galacturonate transport via diffusion (extracellular to periplasm)
   D-Galacturonate [extracellular space] <=> D-Galacturonate [periplasm]
   Genes: WP_015268331.1

33. Glucose transport via diffusion (extracellular to periplasm)
   D-Glucose [extracellular space] <=> D-Glucose [periplasm]

34. D-glucuronat transport via diffusion (extracellular to periplasm)
   D-Glucuronate [extracellular space] <=> D-Glucuronate [periplasm]
   Genes: WP_015268331.1

35. Glycerol transport via diffusion (extracellular to periplasm)
   Glycerol [extracellular space] <=> Glycerol [periplasm]
   Genes: WP_015268331.1

36. Glutathione transport via diffusion (extracellular to periplasm)
   Reduced glutathione [extracellular space] <=> Reduced glutathione [periplasm]

37. H2O transport via diffusion (extracellular to periplasm)
   H2O [extracellular space] <=> H2O [periplasm]
   Genes: WP_015268331.1 or WP_052331422.1 (can also be spontaneous)

38. Hydrogen transport via diffusion (extracellular to periplasm)
   H2 [extracellular space] <=> H2 [periplasm]
   Genes: WP_015268331.1

39. Proton transport via diffusion (extracellular to periplasm)
   H+ [extracellular space] <=> H+ [periplasm]
   Genes: WP_015268331.1

40. Hypoxanthine transport via diffusion (extracellular to periplasm)
   Hypoxanthine [extracellular space] <=> Hypoxanthine [periplasm]
   Genes: WP_015268331.1

41. L-idonate transport via diffusion (extracellular to periplasm)
   L-Idonate [extracellular space] <=> L-Idonate [periplasm]

42. L-isoleucine transport via diffusion (extracellular to periplasm)
   L-Isoleucine [extracellular space] <=> L-Isoleucine [periplasm]
   Genes: WP_015268331.1

43. Inositol transport via diffusion (extracellular to periplasm)
   Myo-Inositol [extracellular space] <=> Myo-Inositol [periplasm]

44. Potassium transport via diffusion (extracellular to periplasm)
   Potassium [extracellular space] <=> Potassium [periplasm]
   Genes: WP_015268331.1

45. Lactose transport via diffusion (extracellular to periplasm)
   Lactose [extracellular space] <=> Lactose [periplasm]

46. L-leucine transport via diffusion (extracellular to periplasm)
   L-Leucine [extracellular space] <=> L-Leucine [periplasm]
   Genes: WP_015268331.1

47. L-Lyxose transport via diffusion (extracellular to periplasm)
   L-Lyxose [extracellular space] <=> L-Lyxose [periplasm]

48. Melibiose transport via diffusion (extracellular to periplasm)
   Melibiose [extracellular space] <=> Melibiose [periplasm]

49. Methanol transport via diffusion (extracellular to periplasm)
   Methanol [extracellular space] <=> Methanol [periplasm]
   Genes: WP_015268331.1

50. Magnesium (Mg+2) transport via diffusion (extracellular to periplasm)
   Magnesium [extracellular space] <=> Magnesium [periplasm]
   Genes: WP_015268331.1

51. Manganese (Mn+2) transport via diffusion (extracellular to periplasm)
   Mn2+ [extracellular space] <=> Mn2+ [periplasm]
   Genes: WP_015268331.1

52. Sodium transport via diffusion (extracellular to periplasm)
   Sodium [extracellular space] <=> Sodium [periplasm]
   Genes: WP_015268331.1

53. Ammonia transport via diffusion (extracellular to periplasm)
   Ammonium [extracellular space] <=> Ammonium [periplasm]
   Genes: WP_015268331.1 (can also be spontaneous)

54. Nickel transport via diffusion (extracellular to periplasm)
   Nickel [extracellular space] <=> Nickel [periplasm]
   Genes: WP_015268331.1

55. NMN transport via diffusion (extracellular to periplasm)
   NMN [extracellular space] <=> NMN [periplasm]

56. Nitrite transport via diffusion (extracellular to periplasm)
   Nitrite [extracellular space] <=> Nitrite [periplasm]
   Genes: WP_015268331.1

57. Nitrate transport via diffusion (extracellular to periplasm)
   Nitrate [extracellular space] <=> Nitrate [periplasm]
   Genes: WP_015268331.1

58. Octanoate transport via diffusion (extracellular to periplasm)
   Octanoate (n-C8:0) [extracellular space] <=> Octanoate (n-C8:0) [periplasm]

59. Phosphate transport via diffusion (extracellular to periplasm)
   Phosphate [extracellular space] <=> Phosphate [periplasm]
   Genes: WP_015268331.1

60. Propionate transport via diffusion
   Propionate (n-C3:0) [extracellular space] <=> Propionate (n-C3:0) [periplasm]
   Genes: WP_015268331.1

61. Putrescine transport via diffusion (extracellular to periplasm)
   Putrescine [extracellular space] <=> Putrescine [periplasm]

62. Pyruvate transport via diffusion (extracellular to periplasm)
   Pyruvate [extracellular space] <=> Pyruvate [periplasm]
   Genes: WP_015268331.1

63. Raffinose transport transport via diffusion extracellular to periplasm
   Raffinose [extracellular space] <=> Raffinose [periplasm]
   Genes: WP_015264958.1

64. Sulfate transport via diffusion (extracellular to periplasm)
   Sulfate [extracellular space] <=> Sulfate [periplasm]
   Genes: WP_015268331.1

65. Succinate transport via diffusion (extracellular to periplasm)
   Succinate [extracellular space] <=> Succinate [periplasm]

66. Taurine transport via diffusion (extracellular to periplasm)
   Taurine [extracellular space] <=> Taurine [periplasm]
   Genes: WP_015268331.1

67. Thiosulfate transport via diffusion (extracellular to periplasm)
   Thiosulfate [extracellular space] <=> Thiosulfate [periplasm]
   Genes: WP_015268331.1

68. L-valine transport via diffusion (extracellular to periplasm)
   L-Valine [extracellular space] <=> L-Valine [periplasm]
   Genes: WP_015268331.1

69. D-xylose transport via diffusion (extracellular to periplasm)
   D-Xylose [extracellular space] <=> D-Xylose [periplasm]

70. Zinc (Zn+2) transport via diffusion (extracellular to periplasm)
   Zinc [extracellular space] <=> Zinc [periplasm]
   Genes: WP_015268331.1

Subsystem: Transport, Outer Membrane Porin